Oxidative phosphorylation in Chloebia gouldiae

Class: Energy metabolism. Proteins placed by automatic annotation (unreviewed entries).

Other members. Genes: DV515_00018736 (A0A3L8Q6Y3), DV515_00017747 (A0A3L8Q9U8), DV515_00016937 (A0A3L8R9W5), DV515_00016919 (A0A3L8RA16), DV515_00011996 (A0A3L8S4Y3), DV515_00010774 (A0A3L8S8Z9), DV515_00009522 (A0A3L8SC16)
